Purine nucleoside salvage in Pigmentiphaga litoralis

Class: Purine metabolism. Proteins placed by automatic annotation (unreviewed entries).

Member: purine-nucleoside phosphorylase (EC 2.4.2.1). Genes: FHW18_003612 (A0A7Y9IWF4)
  a purine D-ribonucleoside + phosphate = a purine nucleobase + alpha-D-ribose 1-phosphate [RHEA:19805]
